Organism: Brochothrix thermosphacta BI, genome GCF_002381265.1 (Bacilli); 3 of 8 orthologous groups of one pathway present.

- CysC, Adenylylsulfate kinase (COG0529; EC 2.7.1.25): CNY62_RS12095 (WP_069125529.1, 164 aa)
- CysE, Serine acetyltransferase (COG1045; EC 2.3.1.30): CNY62_RS06360 (WP_029091563.1, 212 aa), CNY62_RS09235 (WP_152792294.1, 208 aa)
- CysK, Cysteine synthase (COG0031; EC 2.5.1.47): CNY62_RS06235 (WP_069125037.1, 310 aa)
Not found in this genome: CysN (COG2895), MET3 (COG2046), CysH (COG0175), CysJ (COG0369), CysI (COG0155)

Pathway or system: Cysteine biosynthesis.
